Methylglyoxal degradation in Meyerozyma guilliermondii ATCC 6260

Class: Secondary metabolite metabolism. Proteins placed by automatic annotation (unreviewed entries).

Sub-pathway: (R)-lactate from methylglyoxal
Step 1 of 2: lactoylglutathione lyase (EC 4.4.1.5). Genes: PGUG_02731 (A5DHI0)
  (R)-S-lactoylglutathione = methylglyoxal + glutathione [RHEA:19069]
Step 2 of 2: hydroxyacylglutathione hydrolase (EC 3.1.2.6). Genes: PGUG_02525 (A5DGX4)
  an S-(2-hydroxyacyl)glutathione + H2O = a 2-hydroxy carboxylate + glutathione + H(+) [RHEA:21864]
